One subsystem of EMBL GEMs Fibrisoma limi BUZ 3, a genome-scale metabolic model of Fibrisoma limi BUZ 3: 18 reactions and 8 genes.
The model file names no subsystems; reactions are grouped by the subsystem or pathway that their identifiers have in BiGG, VMH, KEGG or MetaCyc, so a group may be only a fragment of its pathway.

1. 3OXOADPt LPAREN ex RPAREN
   3-Oxoadipate [extracellular space] <=> 3-Oxoadipate [periplasm]

2. 4-hydroxybenzaldehyde transport via diffusion (extracellular to periplasm)
   4-Hydroxybenzaldehyde [extracellular space] <=> 4-Hydroxybenzaldehyde [periplasm]
   Genes: WP_009279876.1 or WP_009284033.1

3. 4-Hydroxybenzoate transport (extracellular)
   4-Hydroxybenzoate [extracellular space] <=> 4-Hydroxybenzoate [periplasm]
   Genes: WP_009279876.1 or WP_009284033.1

4. Arsenate transporter (extracellular to periplasm)
   Arsenate [extracellular space] <=> Arsenate [periplasm]
   Genes: WP_009279876.1 or WP_009284033.1

5. Catechol transport via diffusion  extracellular to periplasm
   Catechol [extracellular space] <=> Catechol [periplasm]

6. CHOLS LPAREN ex RPAREN
   Choline sulfate [extracellular space] <=> Choline sulfate [periplasm]
   Genes: WP_040006502.1

7. Ferulate transport via diffusion  extracellular to periplasm
   Ferulate [extracellular space] <=> Ferulate [periplasm]

8. Guanine transport via diffusion (extracellular to periplasm)
   Guanine [extracellular space] <=> Guanine [periplasm]
   Genes: WP_009279876.1 or WP_009284033.1

9. 4-hydroxyphenylacetate transport via diffusion (extracellular to periplasm)
   4-Hydroxyphenylacetate [extracellular space] <=> 4-Hydroxyphenylacetate [periplasm]
   Genes: WP_040006425.1

10. Isobutyrate transport via diffusion (extracellular to periplasm)
   Isobutyrate [extracellular space] <=> Isobutyrate [periplasm]
   Genes: WP_009279876.1 or WP_009284033.1

11. KDO(2)-lipid IV A transport via vector (periplasm to extracellular)
   KDO(2)-lipid IV(A) [periplasm] => KDO(2)-lipid IV(A) [extracellular space]

12. Oxalate:Formate antiporter (extracellular to periplasm)
   Oxalate [extracellular space] <=> Oxalate [periplasm]
   Genes: WP_009279876.1 or WP_009284033.1

13. Toluene  outer membrane porin transport
   Toluene [extracellular space] <=> Toluene [periplasm]
   Genes: WP_009279876.1 or WP_009284033.1

14. Vanillin transport via diffusion  extracellular to periplasm
   Vanillin [extracellular space] <=> Vanillin [periplasm]

15. Novobiocin transport via diffusion (extracellular to periplasm)
   Novobiocin [extracellular space] <=> Novobiocin [periplasm]
   Genes: none (spontaneous)

16. Novobiocin transport via TolC system
   H+ [periplasm] + Novobiocin [periplasm] => H+ [cytosol] + Novobiocin [extracellular space]
   Genes: (WP_009279842.1 and WP_009281150.1 and WP_009281832.1) or (WP_009281150.1 and WP_009281443.1 and WP_009281832.1)

17. Rifampin transport via diffusion (extracellular to periplasm)
   Rifampin [extracellular space] <=> Rifampin [periplasm]
   Genes: none (spontaneous)

18. Rifampin transport via TolC system
   H+ [periplasm] + Rifampin [periplasm] => H+ [cytosol] + Rifampin [extracellular space]
   Genes: (WP_009279842.1 and WP_009281150.1 and WP_009281832.1) or (WP_009281150.1 and WP_009281443.1 and WP_009281832.1)

Genes: WP_009279876.1, WP_009284033.1, WP_040006502.1, WP_040006425.1, WP_009279842.1, WP_009281150.1, WP_009281832.1, WP_009281443.1

Subsystem: Transport, Outer Membrane